L-lysine biosynthesis via AAA pathway in Candidatus Nitrosopumilus salarius BD31

Class: Amino-acid biosynthesis. Proteins placed by automatic annotation (unreviewed entries).

Sub-pathway: L-lysine from L-alpha-aminoadipate (Thermus route)
Step 2 of 5: [amino-group carrier protein]-L-2-aminoadipate 6-kinase (EC 2.7.2.17); [amino-group carrier protein]-L-glutamate 6-kinase (EC 2.7.2.19). Genes: argB (BD31_I1264, I3D4A6)
  [amino-group carrier protein]-C-terminal-N-(1,4-dicarboxybutan-1-yl)-L-glutamine + ATP = [amino-group carrier protein]-C-terminal-N-(1-carboxy-5-phosphooxy-5-oxopentan-1-yl)-L-glutamine + ADP [RHEA:41944]
  [amino-group carrier protein]-C-terminal-gamma-(L-glutamyl)-L-glutamate + ATP = [amino-group carrier protein]-C-terminal-gamma-(5-phospho-L-glutamyl)-L-glutamate + ADP [RHEA:52632]
Step 3 of 5: [amino-group carrier protein]-6-phospho-L-2-aminoadipate reductase (EC 1.2.1.103); [amino-group carrier protein]-5-phospho-L-glutamate reductase (EC 1.2.1.106). Genes: argC (BD31_I1263, I3D490)
  [amino-group carrier protein]-C-terminal-N-(1-carboxy-5-oxopentan-1-yl)-L-glutamine + phosphate + NADP(+) = [amino-group carrier protein]-C-terminal-N-(1-carboxy-5-phosphooxy-5-oxopentan-1-yl)-L-glutamine + NADPH + H(+) [RHEA:41948]
  [amino-group carrier protein]-C-terminal-gamma-(L-glutamyl-5-semialdehyde)-L-glutamate + phosphate + NADP(+) = [amino-group carrier protein]-C-terminal-gamma-(5-phospho-L-glutamyl)-L-glutamate + NADPH + H(+) [RHEA:52668]
Step 4 of 5: [amino group carrier protein]-gamma-(L-lysyl)-L-glutamate aminotransferase (EC 2.6.1.118); [amino-group carrier protein]-gamma-(L-ornithyl)-L-glutamate aminotransferase (EC 2.6.1.124). Genes: argD (BD31_I1265, I3D497)
  [amino-group carrier protein]-C-terminal-gamma-(L-lysyl)-L-glutamate + 2-oxoglutarate = [amino-group carrier protein]-C-terminal-N-(1-carboxy-5-oxopentan-1-yl)-L-glutamine + L-glutamate [RHEA:41952]
  [amino-group carrier protein]-C-terminal-gamma-(L-ornithyl)-L-glutamate + 2-oxoglutarate = [amino-group carrier protein]-C-terminal-gamma-(L-glutamyl-5-semialdehyde)-L-glutamate + L-glutamate [RHEA:52672]
Step 5 of 5: [amino group carrier protein]-lysine hydrolase (EC 3.5.1.130); [amino group carrier protein]-ornithine hydrolase (EC 3.5.1.132). Genes: lysK (BD31_I1270, I3D4A3)
  [amino-group carrier protein]-C-terminal-gamma-(L-lysyl)-L-glutamate + H2O = [amino-group carrier protein]-C-terminal-L-glutamate + L-lysine [RHEA:48684]
  [amino-group carrier protein]-C-terminal-gamma-(L-ornithyl)-L-glutamate + H2O = [amino-group carrier protein]-C-terminal-L-glutamate + L-ornithine [RHEA:52676]
